# Salivary secretion - Macaca thibetana thibetana (Pere David's macaque)
KEGG pathway mthb04970
Organism: Macaca thibetana thibetana (Pere David's macaque) (Eukaryotes > Animals > Mammals > Primates)
The steps and any description are KEGG's general ones. This genome's genes are matched to them by orthology.
Class: Organismal Systems > Digestive system

Saliva has manifold functions in maintaining the integrity of the oral tissues, in protecting teeth from caries, in the tasting and ingestion of food, in speech and in the tolerance of tenures, for example. Salivary secretion occurs in response to stimulation by neurotransmitters released from autonomic nerve endings. There are two secretory pathways: protein exocytosis and fluid secretion. Sympathetic stimulation leads to the activation of adenylate cyclase and accumulation of intracellular cAMP. The elevation of cAMP causes the secretion of proteins such as amylase and mucin. In contrast, parasympathetic stimulation activates phospholipase C and causes the elevation of intracellular Ca2+, which leads to fluid secretion; that is, water and ion transport. Ca2+ also induces amylase secretion, but the amount is smaller than that induced by cAMP.

## Interactions and regulation (reference wiring, genes placed by orthology)
- Key: -> activation, -| inhibition, => induced expression, =| repressed expression, --- binding, -+- dissociation, ..> indirect effect, -/- lost interaction, ... state change.
- L-Noradrenaline -> ADRB1/ADRB2/ADRB3; ADRA1A/ADRA1B/ADRA1D
- ADRB1/ADRB2/ADRB3 -> 126929358 [GNAS]/126929369 [GNAS]
- 126929358 [GNAS]/126929369 [GNAS] -> ADCY1 group (ADCY1, ADCY2, ADCY3, ADCY4, ADCY5, ADCY6, ADCY7, ADCY8, ADCY9)
- ADCY1 group -> 3',5'-Cyclic AMP
- 3',5'-Cyclic AMP -> PRKACG/PRKACA/PRKACB
- PRKACG/PRKACA/PRKACB ..> VAMP2
- ADRA1A/ADRA1B/ADRA1D -> GNAQ
- GNAQ -> PLCB3 group (PLCB3, PLCB2, PLCB1, PLCB4)
- PLCB3 group -> Diacylglycerol; D-myo-Inositol 1,4,5-trisphosphate
- Diacylglycerol -> PRKCA/PRKCB/PRKCG
- D-myo-Inositol 1,4,5-trisphosphate -> ITPR1/ITPR2/ITPR3
- Acetylcholine -> CHRM3
- CHRM3 -> GNAQ
- Calcium cation -> CALM2 group (CALM2, CALM3, CALML6, CALML4, CALM1, CALML5, CALML3, 126951481 [CALM], 126961592 [CALM])
- Calcium cation ..> KCNN4; KCNMA1; BEST2; AQP5
- CALM2 group -> NOS1
- NOS1 -> Nitric oxide
- Nitric oxide -> GUCY1A2 group (GUCY1A2, GUCY1A1, GUCY1B1, 126940428 [GUCY1B])
- GUCY1A2 group -> 3',5'-Cyclic GMP
- 3',5'-Cyclic GMP -> PRKG1/PRKG2
- PRKG1/PRKG2 -> CD38/BST1
- CD38/BST1 -> Cyclic ADP-ribose
- Cyclic ADP-ribose -> RYR3
- AQP5 ... AQP5

## Genes
- ADRA1D (126929119): adrenergic receptor alpha-1D [K04137]
- CST3 (126929315): cystatin-C [K13899]
- CST5 (126929316): cystatin-D [K13901]
- 126929358: guanine nucleotide-binding protein G(s) subunit alpha [K04632]
- 126929369: guanine nucleotide-binding protein G(s) subunit alpha [K04632]
- ITPR2 (126930046): inositol 1,4,5-triphosphate receptor type 2 [K04959]
- ADCY6 (126930150): adenylate cyclase 6 [K08046; EC 4.6.1.1]
- NOS1 (126930595): nitric-oxide synthase, brain [K13240; EC 1.14.13.39]
- ATP1A1 (126930636): sodium/potassium-transporting ATPase subunit alpha [K01539; EC 7.2.2.13]
- 126930787: salivary acidic proline-rich phosphoprotein 1/2 [K13910]
- ATP2B1 (126930953): P-type Ca2+ transporter type 2B [K05850; EC 7.2.2.10]
- AQP5 (126931023): aquaporin-5 [K09867]
- LYZ (126931555): lysozyme C [K13915; EC 3.2.1.17]
- ADCY3 (126933644): adenylate cyclase 3 [K08043; EC 4.6.1.1]
- CALM2 (126934255): calmodulin-2 [K02183]
- PLCB3 (126935554): 1-phosphatidylinositol 4,5-bisphosphate phosphodiesterase beta-3 [K05858; EC 3.1.4.11]
- ATP1A4 (126935653): sodium/potassium-transporting ATPase subunit alpha [K01539; EC 7.2.2.13]
- 126935658: sodium/potassium-transporting ATPase subunit alpha [K01539; EC 7.2.2.13]
- MUC5AC (126935730): mucin-5AC [K13908]
- MUC5B (126935822): mucin-5B isoform X1 [K13908]
- FXYD2 (126936069): sodium/potassium-transporting ATPase subunit gamma isoform X1 [K01538]
- GUCY1A2 (126936202): guanylate cyclase soluble subunit alpha [K12318; EC 4.6.1.2]
- GNAQ (126937577): guanine nucleotide-binding protein G(q) subunit alpha [K04634]
- PRKACG (126937647): cAMP-dependent protein kinase catalytic subunit gamma [K04345; EC 2.7.11.11]
- PRKCA (126938340): protein kinase C alpha type isoform X1 [K02677; EC 2.7.11.13]
- ATP2B4 (126938441): P-type Ca2+ transporter type 2B [K05850; EC 7.2.2.10]
- LPO (126939442): lactoperoxidase [K12550; EC 1.11.1.7]
- ATP1B2 (126939753): sodium\/potassium-transporting ATPase subunit beta-2 [K01540]
- VAMP2 (126939815): vesicle-associated membrane protein 2 [K13504]
- 126940428: guanylate cyclase soluble subunit beta [K12319; EC 4.6.1.2]
- ATP1A3 (126941746): sodium/potassium-transporting ATPase subunit alpha [K01539; EC 7.2.2.13]
- PRKACA (126942437): cAMP-dependent protein kinase catalytic subunit alpha isoform X1 [K04345; EC 2.7.11.11]
- BEST2 (126942614): bestrophin-2 [K13879]
- CHRM3 (126942792): muscarinic acetylcholine receptor M3 [K04131]
- KCNN4 (126942957): potassium intermediate/small conductance calcium-activated channel subfamily N member 4 [K04945]
- PRKCG (126943319): classical protein kinase C gamma type [K19663; EC 2.7.11.13]
- CALM3 (126943484): calmodulin-3 isoform X1 [K02183]
- PRKCB (126944386): classical protein kinase C beta type [K19662; EC 2.7.11.13]
- ADCY9 (126944580): adenylate cyclase 9 [K08049; EC 4.6.1.1]
- ADCY7 (126944901): adenylate cyclase 7 [K08047; EC 4.6.1.1]
- ATP2B3 (126945372): P-type Ca2+ transporter type 2B [K05850; EC 7.2.2.10]
- ATP1B4 (126946110): protein ATP1B4 isoform X1 [K01540]
- ATP1B3 (126947470): sodium\/potassium-transporting ATPase subunit beta-3 isoform X1 [K01540]
- ITPR1 (126947659): inositol 1,4,5-trisphosphate receptor type 1 isoform X1 [K04958]
- 126947718: alpha-amylase [K01176; EC 3.2.1.1]
- 126947750: alpha-amylase [K01176; EC 3.2.1.1]
- CAMP (126948745): cathelicidin antimicrobial peptide [K13916]
- ATP2B2 (126949048): P-type Ca2+ transporter type 2B [K05850; EC 7.2.2.10]
- ADCY5 (126949094): adenylate cyclase 5 [K08045; EC 4.6.1.1]
- ADCY1 (126950155): adenylate cyclase 1 [K08041; EC 4.6.1.1]
- ATP1B1 (126950778): sodium\/potassium-transporting ATPase subunit beta-1 [K01540]
- TRPV6 (126951122): transient receptor potential cation channel subfamily V member 6 [K04975]
- 126951481: calmodulin-1-like [K02183]
- SLC4A2 (126951569): anion exchange protein 2 isoform X1 [K13855]
- CALML6 (126952282): calmodulin-like protein 6 [K02183]
- ITPR3 (126952707): inositol 1,4,5-trisphosphate receptor type 3 [K04960]
- PRKG2 (126954542): cGMP-dependent protein kinase 2 [K19477; EC 2.7.11.12]
- GUCY1A1 (126955073): guanylate cyclase soluble subunit alpha [K12318; EC 4.6.1.2]
- GUCY1B1 (126955075): guanylate cyclase soluble subunit beta [K12319; EC 4.6.1.2]
- MUC7 (126955140): mucin-7 [K13909]
- HTN1 (126955160): histatin [K13913]
- BST1 (126955270): ADP-ribosyl cyclase\/cyclic ADP-ribose hydrolase 2 [K18152; EC 3.2.2.6, 2.4.99.20]
- CD38 (126955271): ADP-ribosyl cyclase\/cyclic ADP-ribose hydrolase 1 [K01242; EC 3.2.2.6, 2.4.99.20]
- ADCY2 (126956053): adenylate cyclase 2 [K08042; EC 4.6.1.1]
- ADRB2 (126956786): adrenergic receptor beta-2 [K04142]
- SLC9A1 (126957182): sodium/hydrogen exchanger 1 isoform X1 [K05742]
- ADRA1B (126957210): adrenergic receptor alpha-1B [K04136]
- SLC12A2 (126957641): solute carrier family 12 member 2 isoform X1 [K10951]
- CALML4 (126958173): LOW QUALITY PROTEIN: calmodulin-like protein 4 [K02183]
- ADCY4 (126958798): adenylate cyclase 4 [K08044; EC 4.6.1.1]
- RYR3 (126958870): ryanodine receptor 3 [K04963]
- CALM1 (126959699): calmodulin-1 isoform X1 [K02183]
- PLCB2 (126959796): 1-phosphatidylinositol 4,5-bisphosphate phosphodiesterase beta-2 isoform X1 [K05858; EC 3.1.4.11]
- ADRB3 (126961210): adrenergic receptor beta-3 [K04143]
- ADCY8 (126961343): adenylate cyclase 8 [K08048; EC 4.6.1.1]
- 126961592: calmodulin-1-like [K02183]
- ADRA1A (126961780): adrenergic receptor alpha-1A [K04135]
- ADRB1 (126962130): adrenergic receptor beta-1 [K04141]
- DMBT1 (126962133): deleted in malignant brain tumors 1 protein [K13912]
- CALML5 (126962311): calmodulin-like protein 5 [K02183]
- CALML3 (126962328): calmodulin-like protein 3 [K02183]
- KCNMA1 (126962412): potassium large conductance calcium-activated channel subfamily M alpha member 1 [K04936]
- PRKG1 (126963251): cGMP-dependent protein kinase 1 [K07376; EC 2.7.11.12]
- PRKACB (126963591): cAMP-dependent protein kinase catalytic subunit beta isoform X1 [K04345; EC 2.7.11.11]
- PLCB1 (126964414): 1-phosphatidylinositol 4,5-bisphosphate phosphodiesterase beta-1 isoform X1 [K05858; EC 3.1.4.11]
- PLCB4 (126964415): 1-phosphatidylinositol 4,5-bisphosphate phosphodiesterase beta-4 isoform X1 [K05858; EC 3.1.4.11]

## Compounds on the reference map, across all species
H2O; CO2; Calcium cation; H+; Diacylglycerol; Potassium cation; HCO3-; Nitric oxide; L-Noradrenaline; 3',5'-Cyclic AMP; Cl-; 3',5'-Cyclic GMP; D-myo-Inositol 1,4,5-trisphosphate; Sodium cation; Carbonic acid; Acetylcholine; Cyclic ADP-ribose

## Related pathways
- Calcium signaling pathway; Tight junction; Carbohydrate digestion and absorption
